Malonyl-CoA biosynthesis in Pseudomonas orientalis

Class: Lipid metabolism. Proteins placed by automatic annotation (unreviewed entries).

Sub-pathway: malonyl-CoA from acetyl-CoA
Step 1 of 1: biotin carboxylase (EC 6.3.4.14). Genes: SAMN04490197_4425 (A0A0R3A5M8)
  N(6)-biotinyl-L-lysyl-[protein] + hydrogencarbonate + ATP = N(6)-carboxybiotinyl-L-lysyl-[protein] + ADP + phosphate + H(+) [RHEA:13501]
Step 1 of 1: acetyl-CoA carboxytransferase (EC 2.1.3.15). Genes: accA (SAMN04490197_5192, A0A0R2ZZA3), accD (SAMN04490197_1712, A0A0R3A9P4)
  N(6)-carboxybiotinyl-L-lysyl-[protein] + acetyl-CoA = N(6)-biotinyl-L-lysyl-[protein] + malonyl-CoA [RHEA:54728]
